Organism: Rattus norvegicus (translated from human by orthology)

Regulation collected from pathway and interaction resources:
1. Calca activates [this gene product] [CellChatDB, CellTalkDB, EMBRACE, Fantom5, Guide2Pharma, HINT, HPMR, HPRD, IntAct, KEGG, Lit-BM-17, Ramilowski2015, SPIKE, STRING, Wang, connectomeDB2020, iTALK, scConnect; PMID 12234182, 14668209, 3001670, 8626685, 9620797, 12196113, 10347248, 11693189, 23597562, 30209400, 33602864, 16293613, 17145710]
2. Adm (Pro-adrenomedullin) activates [this gene product] [CellChatDB, CellTalkDB, EMBRACE, Fantom5, Guide2Pharma, HINT, HPMR, HPRD, KEGG, Ramilowski2015, Wang, connectomeDB2020, iTALK, scConnect; PMID 9620797, 10347248, 11693189, 32296767]
3. Adm2 (Protein ADM2) activates [this gene product] [CellTalkDB, Fantom5, Guide2Pharma, HINT, HPMR, Ramilowski2015, Wang, connectomeDB2020, iTALK, scConnect; PMID 14615490, 21658025, 29059473, 32296767]
4. Signalling regulators without a cited paper, each acts on [this gene product]: Iapp [CellChatDB]
5. Signalling regulators without a cited paper, each inhibits [this gene product]: Nherf1 [Wang]
6. A0A0G2JSI8 regulates transcription of [this gene product] [HTRIdb; PMID 20610535]
7. Foxp3 regulates transcription of [this gene product] [HTRIdb; PMID 20554955]
8. Binding partners, no direction known: A0A8I5ZXU4 [BioGRID, DIP, HINT, HPRD, IntAct, SPIKE; PMID 11847213, 12234182, 12574158, 14722252, 20826335, 11387328, 11535606, 11693189, 12093471, 12419522, 12684503, 30209400, 32049005, 33602864, 9620797, 16293613, 17145710]; Ramp3 [HINT, HPMR, HPRD; PMID 11387328, 12093471, 12419522, 32296767]

Target: Calcrl
Identifier: Q63118
Protein name: Calcitonin gene-related peptide type 1 receptor